# Steroid degradation - Pectobacterium polonicum
KEGG pathway ppoo00984
Organism: Pectobacterium polonicum (Prokaryotes > Bacteria > Enterobacteria > Pectobacterium)
Derived from the reference map by orthology, which does not show that the pathway is active here.
Only part of this genome's gene assignments is listed here.
Class: Metabolism > Xenobiotics biodegradation and metabolism

Reactions:
- 3-[(3aS,4S,5R,7aS)-5-Hydroxy-7a-methyl-1-oxooctahydro-1H-inden-4-yl]-3-oxopropanoyl-CoA => Acetyl-CoA + (3aS,4S,5R,7aS)-5-Hydroxy-7a-methyl-1-oxooctahydro-1H-indene-4-carboxyl-CoA. 3-[(3aS,4S,5R,7aS)-5-Hydroxy-7a-methyl-1-oxooctahydro-1H-inden-4-yl]-3-oxopropanoyl-CoA + CoA <=> (3aS,4S,5R,7aS)-5-Hydroxy-7a-methyl-1-oxooctahydro-1H-indene-4-carboxyl-CoA + Acetyl-CoA (R13479, EC 2.3.1.16). Catalysed by acetyl-CoA acyltransferase: fadA (LW347_01215), fadI (LW347_14435).
- 9-Carboxy-6-methyl-3,7-dioxononanoyl-CoA => Acetyl-CoA + 7-Carboxy-4-methyl-5-oxoheptanoyl-CoA. 9-Carboxy-6-methyl-3,7-dioxononanoyl-CoA + CoA <=> 7-Carboxy-4-methyl-5-oxoheptanoyl-CoA + Acetyl-CoA (R13483, EC 2.3.1.16). Catalysed by acetyl-CoA acyltransferase: fadA, fadI.
- 3,24-Dioxocholest-4-en-26-oyl-CoA => Propanoyl-CoA + 3-Oxochol-4-en-24-oyl-CoA. 3,24-Dioxocholest-4-en-26-oyl-CoA + CoA <=> 3-Oxochol-4-en-24-oyl-CoA + Propanoyl-CoA (R13467, EC 2.3.1.16). Catalysed by acetyl-CoA acyltransferase: fadA, fadI.
- 3,22-Dioxochol-4-en-24-oyl-CoA => Acetyl-CoA + 3-Oxopregnene-20-carboxyl-CoA. 3,22-Dioxochol-4-en-24-oyl-CoA + CoA <=> 3-Oxopregnene-20-carboxyl-CoA + Acetyl-CoA (R13471, EC 2.3.1.16). Catalysed by acetyl-CoA acyltransferase: fadA, fadI.
